Pathway: Galactose metabolism - Clostridium sporogenes
KEGG pathway cld00052
Organism: Clostridium sporogenes (Prokaryotes > Bacteria > Clostridia > Clostridium)
Derived from the reference map by orthology, which does not show that the pathway is active here.
Class: Metabolism > Carbohydrate metabolism

Reactions:
UDP-alpha-D-galactose <=> UDP-glucose. UDP-glucose <=> UDP-alpha-D-galactose (R00291, EC 5.1.3.2). Catalysed by UDP-glucose 4-epimerase: CLSPO_c10660, galE (CLSPO_c28540).
D-Tagatose 6-phosphate <=> D-Tagatose 1,6-bisphosphate. D-Tagatose 6-phosphate + ATP <=> D-Tagatose 1,6-bisphosphate + ADP (R03236, EC 2.7.1.11). Catalysed by 6-phosphofructokinase 1: pfkA (CLSPO_c35290).
D-Tagatose 1,6-bisphosphate <=> Glycerone phosphate + D-Glyceraldehyde 3-phosphate (R01069, EC 4.1.2.40). Catalysed by tagatose 1,6-diphosphate aldolase GatY/KbaY: gatY (CLSPO_c20000).
D-Tagatose 6-phosphate <=> D-Tagatose 1,6-bisphosphate. CTP + D-Tagatose 6-phosphate <=> CDP + D-Tagatose 1,6-bisphosphate (R03237, EC 2.7.1.11). Catalysed by 6-phosphofructokinase 1: pfkA.
D-Tagatose 6-phosphate <=> D-Tagatose 1,6-bisphosphate. UTP + D-Tagatose 6-phosphate <=> UDP + D-Tagatose 1,6-bisphosphate (R03238, EC 2.7.1.11). Catalysed by 6-phosphofructokinase 1: pfkA.
D-Tagatose 6-phosphate <=> D-Tagatose 1,6-bisphosphate. ITP + D-Tagatose 6-phosphate <=> IDP + D-Tagatose 1,6-bisphosphate (R03239, EC 2.7.1.11). Catalysed by 6-phosphofructokinase 1: pfkA.
alpha-D-Glucose <=> alpha-D-Glucose 6-phosphate. ATP + alpha-D-Glucose <=> ADP + alpha-D-Glucose 6-phosphate (R01786, EC 2.7.1.2). Catalysed by glucokinase: glcK (CLSPO_c16570).
Sucrose => D-Glucose + D-Fructose. Sucrose + H2O <=> D-Fructose + D-Glucose (R00801, EC 3.2.1.20). Catalysed by alpha-glucosidase: CLSPO_c16580.
D-Glucose 1-phosphate <=> UDP-glucose. UTP + D-Glucose 1-phosphate <=> Diphosphate + UDP-glucose (R00289, EC 2.7.7.9). Catalysed by UTP--glucose-1-phosphate uridylyltransferase: gtaB2 (CLSPO_c32080).
D-Glucose 1-phosphate <=> alpha-D-Glucose 6-phosphate (R00959, EC 5.4.2.2). Catalysed by phosphoglucomutase: pgcA1 (CLSPO_c32100), pgcA2 (CLSPO_c38130).
